Pyridoxal 5'-phosphate salvage in Acetobacter fabarum

Class: Cofactor metabolism. Proteins placed by automatic annotation (unreviewed entries).

Sub-pathway: pyridoxal 5'-phosphate from pyridoxine 5'-phosphate
Step 1 of 1: pyridoxal 5'-phosphate synthase (EC 1.4.3.5). Genes: pdxH (B8X00_00545, A0A269Y167)
  pyridoxine 5'-phosphate + O2 = pyridoxal 5'-phosphate + H2O2 [RHEA:15149]
  pyridoxamine 5'-phosphate + O2 + H2O = pyridoxal 5'-phosphate + H2O2 + NH4(+) [RHEA:15817]
